A KEGG organism pathway
Organism: Sphingomonas nostoxanthinifaciens (Prokaryotes > Bacteria > Alphaproteobacteria > Sphingomonas)
Derived from the reference map by orthology, which does not show that the pathway is active here.
Only part of this genome's gene assignments is listed here.

Reactions
5-Fluoromuconolactone => 2-Maleylacetate. 5-Fluoromuconolactone + H2O <=> 2-Maleylacetate + Hydrofluoric acid (R08120, EC 3.1.1.45). Catalysed by carboxymethylenebutenolidase: K8P63_12425.
4-Fluoromuconolactone => 2-Maleylacetate. 4-Fluoromuconolactone + H2O <=> 2-Maleylacetate + Hydrofluoric acid (R08121, EC 3.1.1.45). Catalysed by carboxymethylenebutenolidase: K8P63_12425.

The pathway described above: Fluorobenzoate degradation - Sphingomonas nostoxanthinifaciens
KEGG pathway snos00364
Class: Metabolism > Xenobiotics biodegradation and metabolism
